Organism: Halanaerobium kushneri. Proteins placed by automatic annotation (unreviewed entries).

Member: phosphate propanoyltransferase (EC 2.3.1.222). Genes: SAMN05421834_10262 (A0A1N6QTS5)
  propanoyl-CoA + phosphate = propanoyl phosphate + CoA [RHEA:28046]

Pathway: 1,2-propanediol degradation (polyol metabolism) in Halanaerobium kushneri.
